AGORA2 Lysinibacillus sphaericus OT4b49: Phenylalanine metabolism
Organism: Lysinibacillus sphaericus OT4b49
11 reactions and 10 genes.
Reactions are grouped by the subsystem they have in other AGORA2 strains.

1. 3-deoxy-D-arabino-heptulosonate 7-phosphate synthetase, EC 4.1.2.15
   D-Erythrose 4-phosphate + H2O + Phosphoenolpyruvate => 2-Dehydro-3-deoxy-D-arabino-heptonate 7-phosphate + phosphate  (cytoplasm)
   Genes: unknown genes and Lysinibacillus_sphaericus_OT4b49__.RAST.CDS.2967

2. 3-dehydroquinate synthase, EC 4.2.3.4
   2-Dehydro-3-deoxy-D-arabino-heptonate 7-phosphate => 3-Dehydroquinate + phosphate  (cytoplasm)
   Genes: Lysinibacillus_sphaericus_OT4b49__.RAST.CDS.823

3. 3-dehydroquinate dehydratase, irreversible, EC 4.2.1.10
   3-Dehydroquinate => 3-Dehydroshikimate + H2O  (cytoplasm)
   Genes: Lysinibacillus_sphaericus_OT4b49__.RAST.CDS.2385

4. shikimate dehydrogenase, EC 1.1.1.25
   3-Dehydroshikimate + H+ + NADPH <=> NADP+ + Shikimate  (cytoplasm)
   Genes: Lysinibacillus_sphaericus_OT4b49__.RAST.CDS.2629

5. shikimate kinase, EC 2.7.1.71
   ATP + Shikimate => ADP + H+ + Shikimate 5-phosphate  (cytoplasm)
   Genes: Lysinibacillus_sphaericus_OT4b49__.RAST.CDS.2448

6. 3-phosphoshikimate 1-carboxyvinyltransferase, EC 2.5.1.19
   Phosphoenolpyruvate + Shikimate 5-phosphate <=> 5-O-(1-Carboxyvinyl)-3-phosphoshikimate + phosphate  (cytoplasm)
   Genes: Lysinibacillus_sphaericus_OT4b49__.RAST.CDS.827

7. chorismate synthase, EC 4.2.3.5
   5-O-(1-Carboxyvinyl)-3-phosphoshikimate => chorismate + phosphate  (cytoplasm)
   Genes: Lysinibacillus_sphaericus_OT4b49__.RAST.CDS.822

8. chorismate mutase, EC 5.4.99.5
   chorismate => Prephenate  (cytoplasm)
   Genes: Lysinibacillus_sphaericus_OT4b49__.RAST.CDS.824

9. L-arogenate:2-oxoglutarate aminotransferase, EC 2.6.1.57
   L-Arogenate + Oxaloacetate <=> L-aspartate + Prephenate  (cytoplasm)
   Genes: Lysinibacillus_sphaericus_OT4b49__.RAST.CDS.825

10. prephenate dehydratase, EC 4.2.1.51
   H+ + Prephenate => CO2 + H2O + keto-phenylpyruvate  (cytoplasm)
   Genes: Lysinibacillus_sphaericus_OT4b49__.RAST.CDS.2709

11. Phenylalanine Transaminase, EC 2.6.1.1, 2.6.1.42, 2.6.1.5, 2.6.1.57, 2.6.1.58, 2.6.1.9
   2-Oxoglutarate + L-phenylalanine <=> L-glutamate + keto-phenylpyruvate  (cytoplasm)
   Genes: Lysinibacillus_sphaericus_OT4b49__.RAST.CDS.825 and Lysinibacillus_sphaericus_OT4b49__.RAST.CDS.825